# Fructose and mannose metabolism - Methanothermus fervidus
KEGG pathway mfv00051
Organism: Methanothermus fervidus (Prokaryotes > Archaea > Methanobacteriota > Methanothermus)
Projected from a reference pathway through KEGG orthologs, so not all of it need apply to this organism.
Class: Metabolism > Carbohydrate metabolism

Reactions
- D-Mannose 6-phosphate <=> D-Mannose 1-phosphate (R01818, EC 5.4.2.8). Catalysed by phosphomannomutase / phosphoglucomutase: phosphomannomutase (Mfer_0547).
- D-Fructose 1,6-bisphosphate => D-Fructose 6-phosphate. D-Fructose 1,6-bisphosphate + H2O <=> D-Fructose 6-phosphate + Orthophosphate (R00762, EC 3.1.3.11). Catalysed by fructose 1,6-bisphosphate aldolase/phosphatase: fructose-bisphosphate aldolase (Mfer_0749).
- D-Fructose 1,6-bisphosphate <=> D-Glyceraldehyde 3-phosphate. D-Fructose 1,6-bisphosphate <=> Glycerone phosphate + D-Glyceraldehyde 3-phosphate (R01068, EC 4.1.2.13). Catalysed by fructose 1,6-bisphosphate aldolase/phosphatase: fructose-bisphosphate aldolase; fructose-bisphosphate aldolase / 2-amino-3,7-dideoxy-D-threo-hept-6-ulosonate synthase: Mfer_0600.
- D-Glyceraldehyde 3-phosphate <=> Glycerone phosphate (R01015, EC 5.3.1.1). Catalysed by triosephosphate isomerase (TIM): Mfer_0157.
- D-Fructose 1-phosphate <=> Glycerone phosphate + D-Glyceraldehyde (R02568, EC 4.1.2.13). Catalysed by fructose 1,6-bisphosphate aldolase/phosphatase: fructose-bisphosphate aldolase; fructose-bisphosphate aldolase / 2-amino-3,7-dideoxy-D-threo-hept-6-ulosonate synthase: Mfer_0600.
- GDP-mannose => 2-(alpha-D-Mannosyl)-3-phosphoglycerate. GDP-mannose + 3-Phospho-D-glycerate <=> GDP + 2-(alpha-D-Mannosyl)-3-phosphoglycerate (R05768, EC 2.4.1.217). Catalysed by mannosyl-3-phosphoglycerate synthase: Mfer_0544.
- 2-(alpha-D-Mannosyl)-3-phosphoglycerate => 2-O-(alpha-D-Mannosyl)-D-glycerate. 2-(alpha-D-Mannosyl)-3-phosphoglycerate + H2O <=> 2-O-(alpha-D-Mannosyl)-D-glycerate + Orthophosphate (R05790, EC 3.1.3.70). Catalysed by mannosyl-3-phosphoglycerate phosphatase: Mfer_0545.
- L-Fuculose 1-phosphate => (S)-Lactaldehyde + Glycerone phosphate. L-Fuculose 1-phosphate <=> Glycerone phosphate + (S)-Lactaldehyde (R02262, EC 4.1.2.17). Catalysed by L-fuculose-phosphate aldolase: Mfer_0935.
